Organism: Methanolobus tindarius DSM 2278. Proteins placed by automatic annotation (unreviewed entries).

Sub-pathway: L-ornithine and N-acetyl-L-glutamate from L-glutamate and N(2)-acetyl-L-ornithine (cyclic)
Step 1 of 1: glutamate N-acetyltransferase (EC 2.3.1.35). Genes: argJ (MettiDRAFT_2112, W9DS82)
  N(2)-acetyl-L-ornithine + L-glutamate = N-acetyl-L-glutamate + L-ornithine [RHEA:15349]

Sub-pathway: N(2)-acetyl-L-ornithine from L-glutamate
Step 2 of 4: acetylglutamate kinase (EC 2.7.2.8). Genes: argB (MettiDRAFT_1873, W9DPT6)
  N-acetyl-L-glutamate + ATP = N-acetyl-L-glutamyl 5-phosphate + ADP [RHEA:14629]
Step 4 of 4: acetylornithine transaminase (EC 2.6.1.11). Genes: argD (MettiDRAFT_0924, W9DQB5)
  N(2)-acetyl-L-ornithine + 2-oxoglutarate = N-acetyl-L-glutamate 5-semialdehyde + L-glutamate [RHEA:18049]

Sub-pathway: carbamoyl phosphate from bicarbonate
Step 1 of 1: carbamoyl-phosphate synthase (glutamine-hydrolyzing) (EC 6.3.5.5). Genes: carA (MettiDRAFT_0194, W9DMK7)
  hydrogencarbonate + L-glutamine + 2 ATP + H2O = carbamoyl phosphate + L-glutamate + 2 ADP + phosphate + 2 H(+) [RHEA:18633]
  L-glutamine + H2O = L-glutamate + NH4(+) [RHEA:15889]
Step 1 of 1: carbamoyl-phosphate synthase (glutamine-hydrolyzing) (EC 6.3.5.5); carbamoyl-phosphate synthase (ammonia) (EC 6.3.4.16). Genes: carB (MettiDRAFT_0195, W9DP29)
  hydrogencarbonate + L-glutamine + 2 ATP + H2O = carbamoyl phosphate + L-glutamate + 2 ADP + phosphate + 2 H(+) [RHEA:18633]
  hydrogencarbonate + NH4(+) + 2 ATP = carbamoyl phosphate + 2 ADP + phosphate + 2 H(+) [RHEA:18029]

Sub-pathway: L-arginine from L-ornithine and carbamoyl phosphate
Step 2 of 3: argininosuccinate synthase (EC 6.3.4.5). Genes: argG (MettiDRAFT_0196, W9DTN9)
  L-citrulline + L-aspartate + ATP = 2-(N(omega)-L-arginino)succinate + AMP + diphosphate + H(+) [RHEA:10932]
Step 3 of 3: argininosuccinate lyase (EC 4.3.2.1). Genes: argH (MettiDRAFT_2768, W9DTZ4)
  2-(N(omega)-L-arginino)succinate = fumarate + L-arginine [RHEA:24020]

Pathway: L-arginine biosynthesis (amino-acid biosynthesis) in Methanolobus tindarius DSM 2278.
